A KEGG organism pathway
Organism: Neisseria perflava (Prokaryotes > Bacteria > Betaproteobacteria > Neisseria)
Derived from the reference map by orthology, which does not show that the pathway is active here.

[Reaction sequence 1]
Step 1: L-Serine <=> O-Acetyl-L-serine. L-Serine + Acetyl-CoA <=> O-Acetyl-L-serine + CoA (R00586, EC 2.3.1.30). Catalysed by serine O-acetyltransferase: cysE (LPB400_09235).
Step 2: O-Acetyl-L-serine + Hydrogen sulfide => L-Cysteine. O-Acetyl-L-serine + Hydrogen sulfide <=> L-Cysteine + Acetate (R00897, EC 2.5.1.47). Catalysed by cysteine synthase: cysK (LPB400_03960).

[Reaction sequence 2 (genes listed for only part of it)]
Step 1: L-Aspartate => 4-Phospho-L-aspartate. ATP + L-Aspartate <=> ADP + 4-Phospho-L-aspartate (R00480, EC 2.7.2.4). Catalysed by aspartate kinase: LPB400_04120.
Step 2: 4-Phospho-L-aspartate => L-Aspartate 4-semialdehyde. L-Aspartate 4-semialdehyde + Orthophosphate + NADP+ <=> 4-Phospho-L-aspartate + NADPH + H+ (R02291, EC 1.2.1.11). Catalysed by aspartate-semialdehyde dehydrogenase: asd (LPB400_01745).
Step 3: L-Aspartate 4-semialdehyde <=> L-Homoserine. L-Homoserine + NAD+ <=> L-Aspartate 4-semialdehyde + NADH + H+ (R01773, EC 1.1.1.3). Catalysed by homoserine dehydrogenase: LPB400_06985. Alternatively: L-Homoserine + NADP+ <=> L-Aspartate 4-semialdehyde + NADPH + H+ (R01775, EC 1.1.1.3). Catalysed by homoserine dehydrogenase: LPB400_06985.
Step 4: L-Homoserine <=> O-Succinyl-L-homoserine. Succinyl-CoA + L-Homoserine <=> CoA + O-Succinyl-L-homoserine (R01777, EC 2.3.1.46). Catalysed by homoserine O-acetyltransferase/O-succinyltransferase: LPB400_08230.
Step 5: O-Succinyl-L-homoserine => L-Cystathionine. O-Succinyl-L-homoserine + L-Cysteine <=> L-Cystathionine + Succinate (R03260, EC 2.5.1.48). Catalysed by cystathionine gamma-synthase: LPB400_06505.
Step 6: From the product of step 3: L-Homoserine => O-Phospho-L-homoserine. Reaction R01771. No gene is listed for this step.
Step 7: O-Phospho-L-homoserine => L-Cystathionine. Reaction R13363. No gene is listed for this step.
Step 8: L-Cystathionine => L-Homocysteine. Reaction R01286. No gene is listed for this step.
Step 9: L-Homocysteine => L-Methionine. 5-Methyltetrahydropteroyltri-L-glutamate + L-Homocysteine <=> Tetrahydropteroyltri-L-glutamate + L-Methionine (R04405, EC 2.1.1.14). Catalysed by 5-methyltetrahydropteroyltriglutamate--homocysteine methyltransferase: metE (LPB400_03860).

[Reaction sequence 3 (genes listed for only part of it)]
Step 1: L-Methionine => S-Adenosyl-L-methionine. Orthophosphate + Diphosphate + S-Adenosyl-L-methionine <=> ATP + L-Methionine + H2O (R00177, EC 2.5.1.6). Catalysed by S-adenosylmethionine synthetase: metK (LPB400_03815).
Step 2: S-Adenosyl-L-methionine => S-Adenosyl-L-homocysteine. Reaction R10404. No gene is listed for this step.
Step 3: S-Adenosyl-L-homocysteine => S-Ribosyl-L-homocysteine. S-Adenosyl-L-homocysteine + H2O <=> S-Ribosyl-L-homocysteine + Adenine (R00194, EC 3.2.2.9). Catalysed by adenosylhomocysteine nucleosidase: LPB400_08560.
Step 4: S-Ribosyl-L-homocysteine => L-Homocysteine. S-Ribosyl-L-homocysteine <=> (S)-4,5-Dihydroxypentane-2,3-dione + L-Homocysteine (R01291, EC 4.4.1.21). Catalysed by S-ribosylhomocysteine lyase: luxS (LPB400_02915).
Step 5: L-Homocysteine => L-Cystathionine. Reaction R10305. No gene is listed for this step.
Step 6: L-Cystathionine <=> L-Cysteine. Reaction R01001. No gene is listed for this step.

[Further reactions]
S-Adenosyl-L-methionine => S-Adenosylmethioninamine. S-Adenosyl-L-methionine + H+ <=> S-Adenosylmethioninamine + CO2 (R00178, EC 4.1.1.50). Catalysed by S-adenosylmethionine decarboxylase: speD (LPB400_04305).
S-Adenosylmethioninamine => 5'-Methylthioadenosine. S-Adenosylmethioninamine + Putrescine <=> 5'-Methylthioadenosine + Spermidine (R01920, EC 2.5.1.16). Catalysed by spermidine synthase: LPB400_05015, LPB400_08460.
5'-Methylthioadenosine => 5-Methylthio-D-ribose. 5'-Methylthioadenosine + H2O <=> Adenine + 5-Methylthio-D-ribose (R01401, EC 3.2.2.9). Catalysed by adenosylhomocysteine nucleosidase: LPB400_08560.
5'-Methylthioadenosine => S-Methyl-5-thio-D-ribose 1-phosphate. 5'-Methylthioadenosine + Orthophosphate <=> Adenine + S-Methyl-5-thio-D-ribose 1-phosphate (R01402, EC 2.4.2.28). Catalysed by purine-nucleoside/S-methyl-5'-thioadenosine phosphorylase / adenosine deaminase: pgeF (LPB400_06340).
4-Methylthio-2-oxobutanoic acid => L-Methionine. 4-Methylthio-2-oxobutanoic acid + L-Glutamate <=> L-Methionine + 2-Oxoglutarate (R07396, EC 2.6.1.57). Catalysed by aromatic-amino-acid transaminase: LPB400_09390.
Methanethiol => L-Methionine. O-Acetyl-L-homoserine + Methanethiol <=> L-Methionine + Acetate (R00651, EC 2.5.1.49). Catalysed by O-acetylhomoserine (thiol)-lyase: LPB400_05050.
5'-S-Methyl-5'-thioinosine => S-Methyl-5-thio-D-ribose 1-phosphate. 5'-S-Methyl-5'-thioinosine + Orthophosphate <=> Hypoxanthine + S-Methyl-5-thio-D-ribose 1-phosphate (R09668, EC 2.4.2.44). Catalysed by 5'-methylthioinosine phosphorylase: LPB400_06970.
L-Homoserine => O-Acetyl-L-homoserine. Acetyl-CoA + L-Homoserine <=> CoA + O-Acetyl-L-homoserine (R01776, EC 2.3.1.31). Catalysed by homoserine O-acetyltransferase/O-succinyltransferase: LPB400_08230.
O-Acetyl-L-homoserine => L-Homocysteine. O-Acetyl-L-homoserine + Hydrogen sulfide <=> L-Homocysteine + Acetate (R01287, EC 2.5.1.49). Catalysed by O-acetylhomoserine (thiol)-lyase: LPB400_05050.
O-Acetyl-L-homoserine => L-Homocysteine. O-Acetyl-L-homoserine + Thiosulfate + Thioredoxin + H+ <=> L-Homocysteine + Sulfite + Thioredoxin disulfide + Acetate (R02026). Catalysed by cystathionine gamma-synthase: LPB400_06505; O-acetylhomoserine (thiol)-lyase: LPB400_05050.
O-Acetyl-L-homoserine => L-Cystathionine. O-Acetyl-L-homoserine + L-Cysteine <=> L-Cystathionine + Acetate (R03217, EC 2.5.1.48). Catalysed by cystathionine gamma-synthase: LPB400_06505.
O-Succinyl-L-homoserine => 2-Oxobutanoate. O-Succinyl-L-homoserine + H2O <=> 2-Oxobutanoate + Succinate + Ammonia (R00999, EC 2.5.1.48). Catalysed by cystathionine gamma-synthase: LPB400_06505.
2-Oxobutanoate <=> (S)-2-Aminobutanoate. (S)-2-Aminobutanoate + 2-Oxoglutarate <=> 2-Oxobutanoate + L-Glutamate (R10991, EC 2.6.1.42). Catalysed by branched-chain amino acid aminotransferase: ilvE (LPB400_03850).
(S)-2-Aminobutanoate => gamma-L-Glutamyl-L-2-aminobutyrate. ATP + L-Glutamate + (S)-2-Aminobutanoate <=> ADP + Orthophosphate + gamma-L-Glutamyl-L-2-aminobutyrate (R10993, EC 6.3.2.2). Catalysed by glutamate---cysteine ligase: gshA (LPB400_06840).
O-Succinyl-L-homoserine => L-Homocysteine. O-Succinyl-L-homoserine + Hydrogen sulfide <=> L-Homocysteine + Succinate (R01288, EC 2.5.1.48, 2.5.1.-). Catalysed by cystathionine gamma-synthase: LPB400_06505; O-succinylhomoserine sulfhydrylase: metZ (LPB400_08960).
3-Sulfino-L-alanine => 3-Sulfinylpyruvate. 3-Sulfino-L-alanine + 2-Oxoglutarate <=> 3-Sulfinylpyruvate + L-Glutamate (R02619, EC 2.6.1.1). Catalysed by aspartate aminotransferase: LPB400_09350.
L-Cysteine <=> Mercaptopyruvate. L-Cysteine + 2-Oxoglutarate <=> Mercaptopyruvate + Glutamate (R00896, EC 2.6.1.1). Catalysed by aspartate aminotransferase: LPB400_09350.
L-Cysteate <=> 3-Sulfopyruvate. L-Cysteate + 2-Oxoglutarate <=> 3-Sulfopyruvate + L-Glutamate (R02433, EC 2.6.1.1). Catalysed by aspartate aminotransferase: LPB400_09350.
L-Serine => Dehydroalanine. L-Serine <=> Dehydroalanine + H2O (R00590, EC 4.3.1.17). Catalysed by L-serine dehydratase: LPB400_10405.
O-Phospho-L-serine <=> 3-Phosphonooxypyruvate. O-Phospho-L-serine + 2-Oxoglutarate <=> 3-Phosphonooxypyruvate + L-Glutamate (R04173, EC 2.6.1.52). Catalysed by phosphoserine aminotransferase: serC (LPB400_04215).
O-Phospho-L-serine => L-Cysteine. O-Phospho-L-serine + Hydrogen sulfide <=> L-Cysteine + Orthophosphate (R07274, EC 2.5.1.47). Catalysed by cysteine synthase: cysK.
(2R)-3-Sulfolactate <=> 3-Sulfopyruvate. (2R)-3-Sulfolactate + NAD+ <=> 3-Sulfopyruvate + NADH + H+ (R07136, EC 1.1.1.37). Catalysed by malate dehydrogenase: LPB400_06685.

The pathway described above: Cysteine and methionine metabolism - Neisseria perflava
KEGG pathway npf00270
Class: Metabolism > Amino acid metabolism

[Modules complete in this genome]
Cysteine biosynthesis, serine => cysteine (M00021)
